A KEGG organism pathway
Organism: Castellaniella ginsengisoli (Prokaryotes > Bacteria > Betaproteobacteria > Castellaniella)
Projected from a reference pathway through KEGG orthologs, so not all of it need apply to this organism.

## Reaction sequence 1
1. L-Serine => O-Acetyl-L-serine. L-Serine + Acetyl-CoA <=> O-Acetyl-L-serine + CoA (R00586, EC 2.3.1.30). Catalysed by serine O-acetyltransferase: cysE (ABRZ00_02475).
2. O-Acetyl-L-serine + Hydrogen sulfide => L-Cysteine. O-Acetyl-L-serine + Hydrogen sulfide <=> L-Cysteine + Acetate (R00897, EC 2.5.1.47). Catalysed by cysteine synthase: ABRZ00_09310.

## Reaction sequence 2 (genes listed for only part of it)
1. Sulfate <=> Adenylyl sulfate. ATP + Sulfate <=> Diphosphate + Adenylyl sulfate (R00529, EC 2.7.7.4). Catalysed by sulfate adenylyltransferase subunit 1: ABRZ00_03825; sulfate adenylyltransferase subunit 2: cysD (ABRZ00_03830).
2. Adenylyl sulfate => 3'-Phosphoadenylyl sulfate. Reaction R00509. No gene is listed for this step.
3. 3'-Phosphoadenylyl sulfate => Sulfite. Thioredoxin + 3'-Phosphoadenylyl sulfate <=> Thioredoxin disulfide + Sulfite + Adenosine 3',5'-bisphosphate (R02021, EC 1.8.4.8). Catalysed by phosphoadenosine phosphosulfate reductase: ABRZ00_03835.
4. Sulfite <=> Hydrogen sulfide. Hydrogen sulfide + 3 NADP+ + 3 H2O <=> Sulfite + 3 NADPH + 3 H+ (R00858, EC 1.8.1.2). Catalysed by sulfite reductase (NADPH) flavoprotein alpha-component: ABRZ00_02520; sulfite reductase (NADPH) hemoprotein beta-component: cysI (ABRZ00_02525).

## Reaction sequence 3 (genes listed for only part of it)
1. S,S-Dimethyl-beta-propiothetin => 3-(Methylthio)propanoate. Reaction R10333. No gene is listed for this step.
2. 3-(Methylthio)propanoate => 3-(Methylthio)propanoyl-CoA. ATP + 3-(Methylthio)propanoate + CoA <=> AMP + Diphosphate + 3-(Methylthio)propanoyl-CoA (R10820, EC 6.2.1.44). Catalysed by 3-(methylthio)propionyl---CoA ligase: ABRZ00_13560.
3. 3-(Methylthio)propanoyl-CoA => 3-(Methylthio)acryloyl-CoA. 3-(Methylthio)propanoyl-CoA + Acceptor <=> 3-(Methylthio)acryloyl-CoA + Reduced acceptor (R11130, EC 1.3.99.41). Catalysed by 3-(methylsulfanyl)propanoyl-CoA dehydrogenase: ABRZ00_00970, ABRZ00_08955.
4. 3-(Methylthio)acryloyl-CoA => Methanethiol + Acetaldehyde. Reaction R10936. No gene is listed for this step.

## Further reactions
  Sulfate <=> Adenylyl sulfate. ADP + Sulfate <=> Orthophosphate + Adenylyl sulfate (R00530, EC 2.7.7.5). Catalysed by sulfate adenylyltransferase (ADP) / ATP adenylyltransferase: ABRZ00_02400.
  Hydrogen sulfide => Polysulfide. n Hydrogen sulfide + n Quinone <=> Polysulfide + n Hydroquinone (R10152, EC 1.8.5.4). Catalysed by sulfide:quinone oxidoreductase: ABRZ00_12105.
  Thiosulfate => Sulfite. Thiosulfate + Cyanide ion <=> Sulfite + Thiocyanate (R01931, EC 2.8.1.1). Catalysed by thiosulfate/3-mercaptopyruvate sulfurtransferase: ABRZ00_09990, ABRZ00_13910.
  L-Homoserine => O-Succinyl-L-homoserine. Succinyl-CoA + L-Homoserine <=> CoA + O-Succinyl-L-homoserine (R01777, EC 2.3.1.46). Catalysed by homoserine O-acetyltransferase/O-succinyltransferase: ABRZ00_06395.

## Other genes on the map
  ABRZ00_12125: sulfate ABC transporter substrate-binding protein [K23163]
  cysT (ABRZ00_12130): (GenBank) sulfate ABC transporter permease subunit CysT [K02046]
  cysW (ABRZ00_12135): (GenBank) sulfate ABC transporter permease subunit CysW [K02047]
  ABRZ00_12140: sulfate ABC transporter ATP-binding protein [K02045; EC 7.3.2.3]
  ABRZ00_02810: ABC transporter substrate-binding protein [K15553]
  ABRZ00_02800: ABC transporter permease [K15554]
  ABRZ00_02805: ABC transporter ATP-binding protein [K15555; EC 7.6.2.14]

This pathway is Sulfur metabolism - Castellaniella ginsengisoli.
KEGG pathway cgin00920
Class: Metabolism > Energy metabolism

Sulfur is an essential element for life and the metabolism of organic sulfur compounds plays an important role in the global sulfur cycle. Sulfur occurs in various oxidation states ranging from +6 in sulfate to -2 in sulfide (H2S). Sulfate reduction can occur in both an energy consuming assimilatory pathway and an energy producing dissimilatory pathway. The assimilatory pathway, which is found in a wide range of organisms, produces reduced sulfur compounds for the biosynthesis of S-containing amino acids and does not lead to direct excretion of sulfide. In the dissimilatory pathway, which is restricted to obligatory anaerobic bacterial and archaeal lineages, sulfate (or sulfur) is the terminal electron acceptor of the respiratory chain producing large quantities of inorganic sulfide. Both pathways start from the activation of sulfate by reaction with ATP to form adenylyl sulfate (APS). In the assimilatory pathway APS is converted to 3'-phosphoadenylyl sulfate (PAPS) and then reduced to sulfite, and sulfite is further reduced to sulfide by the assimilatory sulfite reductase. In the dissimilatory pathway APS is directly reduced to sulfite, and sulfite is further reduced to sulfide by the dissimilatory sulfite reductase. The capacity for oxidation of sulfur is quite widespread among bacteria and archaea, comprising phototrophs and chemolithoautotrophs. The SOX (sulfur-oxidation) system is a well-known sulfur oxidation pathway and is found in both photosynthetic and non-photosynthetic sulfur-oxidizing bacteria. Green sulfur bacteria and purple sulfur bacteria carry out anoxygenic photosynthesis with reduced sulfur compounds such as sulfide and elemental sulfur, as well as thiosulfate (in some species with the SOX system), as the electron donor for photoautotrophic growth. In some chemolithoautotrophic sulfur oxidizers (such as Thiobacillus denitrificans), it has been suggested that dissimilatory sulfur reduction enzymes operate in the reverse direction, forming a sulfur oxidation pathway from sulfite to APS and then to sulfate.

## Modules complete in this genome
  Cysteine biosynthesis, serine => cysteine (M00021)
